1-deoxy-D-xylulose 5-phosphate biosynthesis in Thermoflavimicrobium dichotomicum

Class: Metabolic intermediate biosynthesis. Proteins placed by automatic annotation (unreviewed entries).

Sub-pathway: 1-deoxy-D-xylulose 5-phosphate from D-glyceraldehyde 3-phosphate and pyruvate
Step 1 of 1: 1-deoxy-D-xylulose-5-phosphate synthase (EC 2.2.1.7). Genes: dxs (SAMN05421852_10782, A0A1I3QCJ8)
  D-glyceraldehyde 3-phosphate + pyruvate + H(+) = 1-deoxy-D-xylulose 5-phosphate + CO2 [RHEA:12605]
